Myo-inositol biosynthesis in Chlorocebus sabaeus

Class: Polyol metabolism. Proteins placed by automatic annotation (unreviewed entries).

Sub-pathway: myo-inositol from D-glucose 6-phosphate
Step 1 of 2: inositol-3-phosphate synthase (EC 5.5.1.4). Genes: ENSCSAG00000005350.1 (A0A0D9QZ71)
  D-glucose 6-phosphate = 1D-myo-inositol 3-phosphate [RHEA:10716]
Step 2 of 2: inositol-phosphate phosphatase (EC 3.1.3.25); D-galactose 1-phosphate phosphatase (EC 3.1.3.94). Genes: ENSCSAG00000013240.1 (A0A0D9RLC0)
  a myo-inositol phosphate + H2O = myo-inositol + phosphate [RHEA:24056]
  glycerol 2-phosphate + H2O = glycerol + phosphate [RHEA:13105]
  1D-myo-inositol 3-phosphate + H2O = myo-inositol + phosphate [RHEA:30739]
  1D-myo-inositol 5-phosphate + H2O = myo-inositol + phosphate [RHEA:44156]
  adenosine 2'-phosphate + H2O = adenosine + phosphate [RHEA:37343]
  alpha-D-glucose 1-phosphate + H2O = D-glucose + phosphate [RHEA:19933]
  1D-myo-inositol 6-phosphate + H2O = myo-inositol + phosphate [RHEA:44160]
  1D-myo-inositol 1-phosphate + H2O = myo-inositol + phosphate [RHEA:27670]
  alpha-D-galactose 1-phosphate + H2O = D-galactose + phosphate [RHEA:29315]
  1D-myo-inositol 4-phosphate + H2O = myo-inositol + phosphate [RHEA:30735]
  1D-myo-inositol 2-phosphate + H2O = myo-inositol + phosphate [RHEA:44152]
  D-glucose 6-phosphate + H2O = D-glucose + phosphate [RHEA:16689]
  scyllo-inositol 1-phosphate + H2O = scyllo-inositol + phosphate [RHEA:82131]
  beta-D-fructose 1-phosphate + H2O = D-fructose + phosphate [RHEA:35603]
Step 2 of 2: inositol-phosphate phosphatase (EC 3.1.3.25). Genes: ENSCSAG00000017542.1 (A0A0D9RY82)
  a myo-inositol phosphate + H2O = myo-inositol + phosphate [RHEA:24056]
  1D-myo-inositol 3-phosphate + H2O = myo-inositol + phosphate [RHEA:30739]
  1D-myo-inositol 5-phosphate + H2O = myo-inositol + phosphate [RHEA:44156]
  1D-myo-inositol 4-phosphate + H2O = myo-inositol + phosphate [RHEA:30735]
  glycerol 2-phosphate + H2O = glycerol + phosphate [RHEA:13105]
  1D-myo-inositol 2-phosphate + H2O = myo-inositol + phosphate [RHEA:44152]
  adenosine 2'-phosphate + H2O = adenosine + phosphate [RHEA:37343]
  1D-myo-inositol 6-phosphate + H2O = myo-inositol + phosphate [RHEA:44160]
  alpha-D-glucose 1-phosphate + H2O = D-glucose + phosphate [RHEA:19933]
  1D-myo-inositol 1-phosphate + H2O = myo-inositol + phosphate [RHEA:27670]
